Organism: Brassica oleracea var. capitata
Source: Boleracea_capitataCyc enzyme list, placed on PMN pathways by enzyme name (computationally predicted pathway/genome database)

Steps:
1. 2 (2E,6E)-farnesyl diphosphate + NAD(P)H + H+ <=> squalene + 2 diphosphate + NAD(P)+ (EC 2.5.1.21)
   enzyme: squalene synthase, encoded by Bol026669, Bol034675, Bol013683
2. squalene + dioxygen + a reduced [NADPH-hemoprotein reductase] => (3S)-2,3-epoxy-2,3-dihydrosqualene + H2O + an oxidized [NADPH-hemoprotein reductase] (EC 1.14.14.17)
   enzyme: squalene,NADPH:oxygen oxidoreductase (2,3-epoxidizing), encoded by Bol044815, Bol006982, Bol009955, Bol036210, Bol016482, Bol016479, Bol016481, Bol016483, Bol022452, Bol022453, Bol028891

Genes (14): Bol026669, Bol034675, Bol013683, Bol044815, Bol006982, Bol009955, Bol036210, Bol016482, Bol016479, Bol016481, Bol016483, Bol022452, Bol022453, Bol028891

This is the pathway epoxysqualene biosynthesis

Identifier: PWY-5670
Pathway class: Fatty Acid and Lipid Biosynthesis; Triterpenoid Biosynthesis
Part of: plant sterol biosynthesis II; phytosterol biosynthesis (plants)
Linked pathways: (2E,6E)-farnesyl diphosphate -> trans, trans-farnesyl diphosphate biosynthesis
Evidence in the reference record: computational

Summary (from the reference record of this pathway):
squalene is a naturally occurring polyprenyl compound primarily known for its key role as an intermediate in sterol biosynthesis. The name originates from the scientific name for the shark (Squalus spp.), since shark liver oil is considered the richest source of squalene. However, squalene is abundant in many plant oils, including olive oil, palm oil, wheat-germ oil, amaranth oil, and rice bran oil. Squalene is structurally similar to β-carotene, and is produced in two steps from two molecules of (2E,6E)-farnesyl diphosphate which are joined and reduced by the enzyme squalene synthase. After its biosynthesis, squalene can be transported to other areas of the body for incorporation into tissues (in humans, about 60 percent of dietary squalene is absorbed and transported in serum to be distributed ubiquitously in different tissues, with the greatest concentration in the skin [PMID 9988781]) or it can be further metabolized by the enzyme squalene monooxygenase, generating (3S)-2,3-epoxy-2,3-dihydrosqualene. The fate of (3S)-2,3-epoxy-2,3-dihydrosqualene is different in different organisms. In animals and fungi it is substrate for lanosterol synthase, an enzyme that generates lanosterol, a main gateway for the synthesis of all other sterols in these organisms, including cholesterol (see cholesterol biosynthesis I). In plants (3S)-2,3-epoxy-2,3-dihydrosqualene is processed by cycloartenol synthase, which generates cycloartenol. This compound is then converted to many different sterol compounds (see phytosterol biosynthesis (plants)). Sterol biosynthesis by prokaryotic organisms is very rare. However, steroid precursors including lanosterol and cycloartenol were isolated from several prokaryotes, including Stigmatella aurantiaca [PMID 12519197], Nannocystis exedens, Gemmata obscuriglobus [PMID 14660793] and Methylosphaera hansonii [PMID 10802170]. In addtions, genes encoding the enzymes sqalene epoxidase and lanosterol synthase have been cloned from Methylococcus capsulatus [PMID 17928701].
